# Protein homeostasis > ubiquitin-proteasome system > N-degron pathways > Ac/N-degron pathway

Organism: Calamus simplicifolius
Source: MapMan bin assignment (PLAZA 5.0)

Protein homeostasis > ubiquitin-proteasome system > N-degron pathways > Ac/N-degron pathway > Doa10 E3 ubiquitin ligase complex (5):
CALSI_Maker00040527, CALSI_Maker00011211, CALSI_Maker00047401, CALSI_Maker00017667, CALSI_Maker00004713

Identifier: 19.2.1.1
Parent bin: Protein homeostasis > ubiquitin-proteasome system > N-degron pathways
Child terms with annotated genes: Protein homeostasis > ubiquitin-proteasome system > N-degron pathways > Ac/N-degron pathway > Doa10 E3 ubiquitin ligase complex (5)
